Carbohydrate-active enzymes of one genome, by CAZy family (locus or protein name [GenBank protein]).
Glycoside Hydrolases (GH) in 13 proteins; GlycosylTransferases (GT) in 23 proteins; Carbohydrate Esterases (CE) in 2 proteins; Carbohydrate-Binding Modules (CBM) in 4 proteins

GH1 (3): CKK51_01085 [AXR44291.1]; CKK51_08885 [AXR44218.1]; CKK51_01835 [AXR42929.1]
GH2 (1): CKK51_01470 [AXR42861.1]
GH13 (1): CKK51_09035 (TreC) [AXR44247.1]
GH25 (1): CKK51_03325 [AXR43204.1]
GH65 (1): CKK51_04960 [AXR43492.1]
GH73 (2): CKK51_02895 [AXR43132.1]; CKK51_06925 [AXR44332.1]
GH126 (1): CKK51_02175 [AXR42994.1]
GH170 (1): CKK51_01590 [AXR42884.1]
GHnc (1): CKK51_05060 [AXR43511.1]
GT2 (7): CKK51_08520 [AXR44145.1]; CKK51_01080 [AXR42795.1]; CKK51_03270 [AXR43193.1]; CKK51_08525 [AXR44146.1]; CKK51_08070 [AXR44055.1]; CKK51_02190 [AXR42997.1]; CKK51_01170 [AXR42808.1]
GT4 (7): CKK51_03245 [AXR43188.1]; CKK51_03455 [AXR43229.1]; CKK51_01560 [AXR42879.1]; CKK51_03450 [AXR43228.1]; CKK51_01565 [AXR42880.1]; CKK51_03300 [AXR43199.1]; CKK51_00840 [AXR42753.1]
GT8+GT8 (1): CKK51_01520 [AXR42871.1]
GT26 (1): CKK51_07685 [AXR43991.1]
GT28 (1): CKK51_05975 (MurG) [AXR43680.1]
GT51 (2): CKK51_03750 [AXR44309.1]; CKK51_04755 [AXR43453.1]
GT119 (2): CKK51_05820 [AXR44327.1]; CKK51_06605 [AXR43791.1]
GTnc (2): CKK51_03255 [AXR43190.1]; CKK51_03265 [AXR43192.1]
CE9 (2): CKK51_08775 (NagA) [AXR44196.1]; CKK51_07695 (NagA) [AXR43993.1]
CBM50 (2): CKK51_06815 [AXR43831.1]; CKK51_05455 [AXR43581.1]
CBM50+CBM50 (1): CKK51_05860 [AXR43658.1]
CBM50+GHnc (1): CKK51_06820 [AXR43832.1]

Name of this entry: Pediococcus pentosaceus SS1-3.